Beta oxidation of unsaturated fatty acids (n-9) (mitochondrial) in Homo sapiens
Subsystem of HepG2 (ecModels, cell_lines), a genome-scale metabolic model of Homo sapiens. It holds 21 reactions and 12 genes.

1. Medium-Chain Acyl Coenzyme A Dehydrogenase (HMR_3218), EC 1.3.8.7, 1.3.8.8, 1.3.8.9, 1.3.99.-
   (13Z)-docosenoyl-CoA + FAD -> FADH2 + trans,cis-2,13-docosadienoyl-CoA  (mitochondria)
   Genes: ACADVL or ACADM or ACAD9

2. Enoyl Coenzyme A Hydratase (HMR_3219), EC 4.2.1.17
   H2O + trans,cis-2,13-docosadienoyl-CoA -> 3(S)-hydroxy-13-cis-docosenoyl-CoA  (mitochondria)
   Genes: HADHA or ECHS1

3. 3-Hydroxyacyl Coenzyme A Dehydrogenase (HMR_3220), EC 1.1.1.35, 1.1.1.211
   3(S)-hydroxy-13-cis-docosenoyl-CoA + NAD+ -> 3-oxo-13cis-docosenoyl-CoA + H+ + NADH  (mitochondria)
   Genes: HSD17B10 or HADHA or HADH

4. Acetyl Coenzyme A C-Acyltransferase (HMR_3221), EC 2.3.1.16, 1.1.1.211
   3-oxo-13cis-docosenoyl-CoA + CoA -> (11Z)-eicosenoyl-CoA + acetyl-CoA  (mitochondria)
   Genes: HADHA or HADHB or ACAA2

5. Medium-Chain Acyl Coenzyme A Dehydrogenase (HMR_3222), EC 1.3.8.7, 1.3.8.8, 1.3.8.9, 1.3.99.-
   (11Z)-eicosenoyl-CoA + FAD -> FADH2 + trans,cis-2,11-eicosadienoyl-CoA  (mitochondria)
   Genes: ACADVL or ACADM or ACAD9

6. Enoyl Coenzyme A Hydratase (HMR_3223), EC 4.2.1.17
   H2O + trans,cis-2,11-eicosadienoyl-CoA -> 3(S)-hydroxy-11-cis-eicosenoyl-CoA  (mitochondria)
   Genes: HADHA or ECHS1

7. 3-Hydroxyacyl Coenzyme A Dehydrogenase (HMR_3224), EC 1.1.1.35, 1.1.1.211
   3(S)-hydroxy-11-cis-eicosenoyl-CoA + NAD+ -> 3-oxo-11-cis-eicosenoyl-CoA + H+ + NADH  (mitochondria)
   Genes: HSD17B10 or HADHA or HADH

8. Acetyl Coenzyme A C-Acyltransferase (HMR_3225), EC 2.3.1.16, 1.1.1.211
   3-oxo-11-cis-eicosenoyl-CoA + CoA -> acetyl-CoA + oleoyl-CoA  (mitochondria)
   Genes: HADHA or HADHB or ACAA2

9. HMR_3226, EC 1.3.8.7, 1.3.8.8, 1.3.8.9, 1.3.99.-
   FAD + oleoyl-CoA -> FADH2 + trans,cis-octadeca-2,9-dienoyl-CoA  (mitochondria)
   Genes: ACADVL or ACADM or ACAD9

10. HMR_3227, EC 4.2.1.17
   H2O + trans,cis-octadeca-2,9-dienoyl-CoA -> (S)-3-hydroxyoleyleoyl-CoA  (mitochondria)
   Genes: HADHA or ECHS1

11. HMR_3228, EC 1.1.1.35, 1.1.1.211
   (S)-3-hydroxyoleyleoyl-CoA + NAD+ -> 3-oxooleoyl-CoA + H+ + NADH  (mitochondria)
   Genes: HSD17B10 or HADHA or HADH

12. Acetyl Coenzyme A C-Acyltransferase (HMR_3229), EC 2.3.1.16, 1.1.1.211
   3-oxooleoyl-CoA + CoA -> 7-hexadecenoyl-CoA + acetyl-CoA  (mitochondria)
   Genes: HADHA or HADHB or ACAA2

13. Medium-Chain Acyl Coenzyme A Dehydrogenase (HMR_3230), EC 1.3.8.7, 1.3.8.8, 1.3.8.9, 1.3.99.-
   7-hexadecenoyl-CoA + FAD -> FADH2 + trans,cis-hexadeca-2,7-dienoyl-CoA  (mitochondria)
   Genes: ACADVL or ACADM or ACAD9

14. Enoyl Coenzyme A Hydratase (HMR_3231), EC 4.2.1.17
   H2O + trans,cis-hexadeca-2,7-dienoyl-CoA -> (S)-3-hydroxy-7-hexadecenoyl-CoA  (mitochondria)
   Genes: HADHA or ECHS1

15. 3-Hydroxyacyl Coenzyme A Dehydrogenase (HMR_3232), EC 1.1.1.35, 1.1.1.211
   (S)-3-hydroxy-7-hexadecenoyl-CoA + NAD+ -> 3-oxo-7-hexadecenoyl-CoA + H+ + NADH  (mitochondria)
   Genes: HSD17B10 or HADHA or HADH

16. Acetyl Coenzyme A C-Acyltransferase (HMR_3233), EC 2.3.1.16, 1.1.1.211
   3-oxo-7-hexadecenoyl-CoA + CoA -> 5-tetradecenoyl-CoA + acetyl-CoA  (mitochondria)
   Genes: HADHA or HADHB or ACAA2

17. Medium-Chain Acyl Coenzyme A Dehydrogenase (HMR_3234), EC 1.3.8.7, 1.3.8.8, 1.3.8.9, 1.3.99.-
   5-tetradecenoyl-CoA + FAD -> FADH2 + trans,cis-myristo-2,5-dienoyl-CoA  (mitochondria)
   Genes: ACADVL or ACADM or ACAD9

18. Enoyl Coenzyme A Hydratase (HMR_3235), EC 4.2.1.17
   H2O + trans,cis-myristo-2,5-dienoyl-CoA -> cis-(3S)-hydroxytetradec-5-enoyl-CoA  (mitochondria)
   Genes: HADHA or ECHS1

19. 3-Hydroxyacyl Coenzyme A Dehydrogenase (HMR_3236), EC 1.1.1.35, 1.1.1.211
   cis-(3S)-hydroxytetradec-5-enoyl-CoA + NAD+ -> 3-oxomyrist-5-enoyl-CoA + H+ + NADH  (mitochondria)
   Genes: HSD17B10 or HADHA or HADH

20. Acetyl Coenzyme A C-Acyltransferase (HMR_3237), EC 2.3.1.16, 1.1.1.211
   3-oxomyrist-5-enoyl-CoA + CoA -> (3Z)-dodecenoyl-CoA + acetyl-CoA  (mitochondria)
   Genes: HADHA or HADHB or ACAA2

21. HMR_3239, EC 5.3.3.8, 5.3.3.-
   (2E)-dodecenoyl-CoA <-> (3Z)-dodecenoyl-CoA  (mitochondria)
   Genes: ECH1 or ECI1 or ECI2

Genes: ACADVL, ACADM, ACAD9, HADHA, ECHS1, HSD17B10, HADH, HADHB, ACAA2, ECH1, ECI1, ECI2